Organism: Plasmodium falciparum

Inferred computationally, by protein orthology, from the curated human pathway; names of forms and residue numbers follow that pathway's proteins.

Steps (the source gives no order; links and order are inferred where one step's product is used by another):

1. AP2 binds chlorpromazine
chlorpromazine + AP-2 Complex => AP2:chlorpromazine
Compartment: cytosol
Where:
  chlorpromazine = chlorpromazine [Guide to Pharmacology:83]
  AP-2 Complex = complex of AP2M1 (PF3D7_1218300), Adaptor protein complex 2 (AP-2) large adaptins, Homologues of AP2B1, AP2S1 (PF3D7_0217300)
  Adaptor protein complex 2 (AP-2) large adaptins = any of AP2A2(1-939) (PF3D7_0617100), Homologues of AP2A1
  Homologues of AP2A1 = any of AP2A1 (PF3D7_0617100), AP2A1 (PF3D7_1246300)
  Homologues of AP2B1 = any of AP2B1 (PF3D7_0613500), AP2B1 (PF3D7_0528100)
  AP2:chlorpromazine = complex of chlorpromazine, AP-2 Complex
References, PMID: 17522231, 12429842
Next: step 2

2. AP-2 directly binds some endocytic cargo
AP-2 Complex [cytosol] + Homologues of PolyUb-CFTR [plasma membrane] => AP-2:cargo [plasma membrane]
Inhibited by: AP2:chlorpromazine [cytosol]
Where:
  Homologues of PolyUb-CFTR = any of PolyUb-CFTR (PF3D7_1229100), PolyUb-CFTR (PF3D7_0112200)
  PolyUb-CFTR (PF3D7_1229100): with ubiquitinylated lysine
  PolyUb-CFTR (PF3D7_0112200): with ubiquitinylated lysine
  AP-2:cargo = complex of AP-2 Complex, Homologues of PolyUb-CFTR
References, PMID: 16903783, 17713526, 15473838, 2257624, 1535555, 16516836, 21995445, 9812899, 26403691, 17360967, 7569928, 19140243, 17267500, 16723738, 1317852, 20351096, 12086608, 2890644, 11071885, 3417785, 18032517, 24186068

3. UBQLNs bind UIM-containing adaptor proteins
EPS15,EPN1,EPN2 + UBQLN2,1 => UNQLNs:UIM proteins
Compartment: cytosol
Where:
  EPS15,EPN1,EPN2 = any of Homologues of EPS15, EPN1 (PF3D7_1245800), EPN2 (PF3D7_1245800)
  Homologues of EPS15 = any of EPS15 (PF3D7_0322600), EPS15 (PF3D7_1025000)
  UBQLN2,1 = any of Homologues of UBQLN2, Homologues of UBQLN1
  Homologues of UBQLN2 = any of UBQLN2 (PF3D7_1132000), Q8IIM8(2-624)
  Homologues of UBQLN1 = any of UBQLN1 (PF3D7_1132000), Q8IIM8(2-589)
  UNQLNs:UIM proteins = complex of EPS15,EPN1,EPN2, UBQLN2,1
References, PMID: 11076969, 14662753, 18199683, 16159959, 10983987

4. STON2 is neddylated
NEDD8(1-81) (PF3D7_0815700) + STON2,1 => NEDD8-STONs
Compartment: cytosol
Where:
  STON2,1 = any of Homologues of STON2, Homologues of STON1
  Homologues of STON2 = any of STON2 (PF3D7_1218300), STON2 (PF3D7_1440700)
  Homologues of STON1 = any of STON1 (PF3D7_1218300), STON1 (PF3D7_1440700)
  NEDD8-STONs = any of Homologues of NEDD8-STON2, Homologues of NEDD8-STON1
  Homologues of NEDD8-STON2 = any of NEDD8-STON2 (PF3D7_1218300), NEDD8-STON2 (PF3D7_1440700)
  NEDD8-STON2 (PF3D7_1218300): with neddylated lysine
  NEDD8-STON2 (PF3D7_1440700): with neddylated lysine
  Homologues of NEDD8-STON1 = any of NEDD8-STON1 (PF3D7_1218300), NEDD8-STON1 (PF3D7_1440700)
  NEDD8-STON1 (PF3D7_1218300): with neddylated lysine
  NEDD8-STON1 (PF3D7_1440700): with neddylated lysine
References, PMID: 21102408

Participating genes (15): PF3D7_0112200, PF3D7_0217300, PF3D7_0322600, PF3D7_0528100, PF3D7_0613500, PF3D7_0617100, PF3D7_0815700, PF3D7_1025000, PF3D7_1132000, PF3D7_1218300, PF3D7_1229100, PF3D7_1245800, PF3D7_1246300, PF3D7_1440700, Q8IIM8

These steps make up the pathway: Cargo recognition for clathrin-mediated endocytosis
Reactome R-PFA-8856825

Part of: Clathrin-mediated endocytosis

References, PMID: 16870701, 16382132, 23482940, 14985334, 20448150, 12952941, 19696796, 20485680, 24186068